L-histidine degradation into L-glutamate in Bison bison bison

Class: Amino-acid degradation. Proteins placed by automatic annotation (unreviewed entries).

Sub-pathway: N-formimidoyl-L-glutamate from L-histidine
Step 1 of 3: histidine ammonia-lyase (EC 4.3.1.3). Genes: HAL (A0A6P3H642)
  L-histidine = trans-urocanate + NH4(+) [RHEA:21232]
Step 3 of 3: imidazolonepropionase (EC 3.5.2.7). Genes: AMDHD1 (A0A6P3GY37)
  4-imidazolone-5-propanoate + H2O = N-formimidoyl-L-glutamate [RHEA:23660]

Not placed at a step:
Other members. Genes: FTCD (A0A6P3GU67), UROC1 (A0A6P3GXQ4)
